Nucleotide excision repair - Python bivittatus (Burmese python)
KEGG pathway pbi03420
Organism: Python bivittatus (Burmese python) (Eukaryotes > Animals > Reptiles > Squamata)
Projected from a reference pathway through KEGG orthologs, so not all of it need apply to this organism.
Class: Genetic Information Processing > Replication and repair

## Genes
  CDK7 (103057397): cyclin-dependent kinase 7 [K02202; EC 2.7.11.22, 2.7.11.23]
  POLE (103049755): DNA polymerase epsilon catalytic subunit A [K02324; EC 2.7.7.7]
  POLE2 (103052002): DNA polymerase epsilon subunit 2 [K02325; EC 2.7.7.7]
  103058852: DNA polymerase epsilon subunit 2 [K02325; EC 2.7.7.7]
  POLE3 (103067387): DNA polymerase epsilon subunit 3 [K02326; EC 2.7.7.7]
  POLD1 (103054637): DNA polymerase delta catalytic subunit isoform X2 [K02327; EC 2.7.7.7]
  POLD2 (103061070): DNA polymerase delta subunit 2 isoform X1 [K02328]
  POLR2A (103060884): DNA-directed RNA polymerase II subunit RPB1 [K03006; EC 2.7.7.6]
  POLR2L (107326298): DNA-directed RNA polymerases I, II, and III subunit RPABC5 [K03007]
  POLR2J (103067977): DNA-directed RNA polymerase II subunit RPB11-a isoform X1 [K03008]
  POLR2K (103051493): DNA-directed RNA polymerases I, II, and III subunit RPABC4 [K03009]
  POLR2B (103055368): DNA-directed RNA polymerase II subunit RPB2 [K03010; EC 2.7.7.6]
  POLR2C (103054596): DNA-directed RNA polymerase II subunit RPB3 [K03011]
  POLR2D (103066577): DNA-directed RNA polymerase II subunit RPB4 isoform X1 [K03012]
  POLR2E (103062569): DNA-directed RNA polymerases I, II, and III subunit RPABC1 [K03013]
  POLR2F (103053228): DNA-directed RNA polymerases I, II, and III subunit RPABC2 [K03014]
  POLR2G (103067278): DNA-directed RNA polymerase II subunit RPB7 [K03015]
  POLR2H (103062347): DNA-directed RNA polymerases I, II, and III subunit RPABC3 isoform X1 [K03016]
  POLR2I (107326288): DNA-directed RNA polymerase II subunit RPB9 [K03017]
  GTF2H1 (103058876): general transcription factor IIH subunit 1 [K03141]
  GTF2H2 (103062189): general transcription factor IIH subunit 2 [K03142]
  GTF2H3 (103054878): general transcription factor IIH subunit 3 [K03143]
  GTF2H4 (103061391): general transcription factor IIH subunit 4 isoform X1 [K03144]
  POLD3 (103061468): DNA polymerase delta subunit 3 isoform X1 [K03504]
  POLD4 (103062790): DNA polymerase delta subunit 4 [K03505]
  RBX1 (103065423): E3 ubiquitin-protein ligase RBX1 [K03868; EC 2.3.2.32]
  PCNA (103055444): proliferating cell nuclear antigen [K04802]
  CCNH (103061836): cyclin-H [K06634]
  RPA1 (103054280): replication protein A 70 kDa DNA-binding subunit isoform X1 [K07466]
  DDB2 (103059573): DNA damage-binding protein 2 [K10140]
  ERCC8 (103055046): DNA excision repair protein ERCC-8 isoform X3 [K10570]
  CUL4B (103054675): cullin-4B [K10609]
  DDB1 (103056431): DNA damage-binding protein 1 isoform X1 [K10610]
  RPA2 (103054371): replication protein A 32 kDa subunit [K10739]
  RPA3 (103051255): replication protein A 14 kDa subunit [K10740]
  LIG1 (103064233): DNA ligase 1 [K10747; EC 6.5.1.1, 6.5.1.6, 6.5.1.7]
  RFC1 (103054882): replication factor C subunit 1 isoform X1 [K10754]
  RFC4 (103054137): replication factor C subunit 4 isoform X2 [K10755]
  RFC2 (103055645): replication factor C subunit 2 isoform X1 [K10755]
  RFC5 (103050610): replication factor C subunit 5 [K10756]
  RFC3 (103050675): replication factor C subunit 3 [K10756]
  XPC (103056870): DNA repair protein complementing XP-C cells isoform X1 [K10838]
  RAD23A (103057994): UV excision repair protein RAD23 homolog A isoform X1 [K10839]
  RAD23B (103061094): UV excision repair protein RAD23 homolog B isoform X1 [K10839]
  CETN2 (103061688): centrin-2 [K10840]
  103063412: centrin-2-like [K10840]
  ERCC6 (103055956): DNA excision repair protein ERCC-6 isoform X2 [K10841]
  MNAT1 (103058175): CDK-activating kinase assembly factor MAT1 [K10842]
  ERCC3 (103049028): general transcription and DNA repair factor IIH helicase subunit XPB [K10843; EC 5.6.2.4]
  ERCC2 (103050318): general transcription and DNA repair factor IIH helicase subunit XPD [K10844; EC 5.6.2.3]
  GTF2H5 (103052776): general transcription factor IIH subunit 5 [K10845]
  ERCC5 (103060755): DNA repair protein complementing XP-G cells [K10846]
  ERCC4 (103062375): DNA repair endonuclease XPF [K10848; EC 3.1.-.-]
  ERCC1 (103067428): DNA excision repair protein ERCC-1 [K10849]
  UVSSA (103062240): UV-stimulated scaffold protein A [K23720]
